Pathway: Nucleotide excision repair - Streptosporangium roseum
KEGG pathway sro03420
Organism: Streptosporangium roseum (Prokaryotes > Bacteria > Actinomycetota > Streptosporangium)
Projected from a reference pathway through KEGG orthologs, so not all of it need apply to this organism.
Class: Genetic Information Processing > Replication and repair

Nucleotide excision repair (NER) is a mechanism to recognize and repair bulky DNA damage caused by compounds, environmental carcinogens, and exposure to UV-light. In humans hereditary defects in the NER pathway are linked to at least three diseases: xeroderma pigmentosum (XP), Cockayne syndrome (CS), and trichothiodystrophy (TTD). The repair of damaged DNA involves at least 30 polypeptides within two different sub-pathways of NER known as transcription-coupled repair (TCR-NER) and global genome repair (GGR-NER). TCR refers to the expedited repair of lesions located in the actively transcribed strand of genes by RNA polymerase II (RNAP II). In GGR-NER the first step of damage recognition involves XPC-hHR23B complex together with XPE complex (in prokaryotes, uvrAB complex). The following steps of GGR-NER and TCR-NER are similar.

## Genes
Sros_8585: transcription-repair coupling factor [K03723; EC 5.6.2.4]
Sros_1792: excinuclease ABC, A subunit [K03701]
Sros_3676: excinuclease ABC subunit A [K03701]
Sros_6045: excinuclease ABC subunit A [K03701]
Sros_2983: excinuclease ABC subunit B [K03702]
Sros_6042: excinuclease ABC, C subunit [K03703]
Sros_1236: ATP-dependent DNA helicase [K03657; EC 5.6.2.4]
Sros_8359: Superfamily I DNA and RNA helicase-like protein [K03657; EC 5.6.2.4]
Sros_8376: Superfamily I DNA and RNA helicase-like protein [K03657; EC 5.6.2.4]
Sros_3569: DNA ligase (NAD(+)) [K01972; EC 6.5.1.2]
Sros_8077: DNA ligase (NAD(+)) [K01972; EC 6.5.1.2]
Sros_8907: conserved hypothetical protein [K10843; EC 5.6.2.4]
